(R)-pantothenate biosynthesis in Beggiatoa alba B18LD

Class: Cofactor biosynthesis. Proteins placed by automatic annotation (unreviewed entries).

Sub-pathway: (R)-pantoate from 3-methyl-2-oxobutanoate
Step 1 of 2: 3-methyl-2-oxobutanoate hydroxymethyltransferase (EC 2.1.2.11). Genes: panB (BegalDRAFT_1711, I3CG46)
  (6R)-5,10-methylene-5,6,7,8-tetrahydrofolate + 3-methyl-2-oxobutanoate + H2O = 2-dehydropantoate + (6S)-5,6,7,8-tetrahydrofolate [RHEA:11824]

Sub-pathway: (R)-pantothenate from (R)-pantoate and beta-alanine
Step 1 of 1: pantoate--beta-alanine ligase (AMP-forming) (EC 6.3.2.1). Genes: panC (BegalDRAFT_2379, I3CHY9)
  (R)-pantoate + beta-alanine + ATP = (R)-pantothenate + AMP + diphosphate + H(+) [RHEA:10912]
